Pertussis - Ralstonia wenshanensis
KEGG pathway rwe05133
Organism: Ralstonia wenshanensis (Prokaryotes > Bacteria > Betaproteobacteria > Ralstonia)
The steps and any description are KEGG's general ones. This genome's genes are matched to them by orthology.
Only part of this genome's gene assignments is listed here.
Class: Human Diseases > Infectious disease: bacterial

Interactions and regulation (reference wiring, genes placed by orthology)
- Magnesium sulfate is linked to KOL96_11845 [evgS] (relation type not given).
- Nicotinate is linked to KOL96_11845 [evgS] (relation type not given).
- KOL96_23395 [fimA] is linked to Heparin (relation type not given).

Genes
- KOL96_23395: type 1 fimbrial protein [K07345]
- KOL96_11860: fimbrial biogenesis outer membrane usher protein [K07347]
- KOL96_11845: response regulator [K07679; EC 2.7.13.3]
- KOL96_11260: TolC family outer membrane protein [K12340]
